Organism: Paraburkholderia phytofirmans OLGA172. Proteins placed by automatic annotation (unreviewed entries).

Sub-pathway: lipid IV(A) from (3R)-3-hydroxytetradecanoyl-[acyl-carrier-protein] and UDP-N-acetyl-alpha-D-glucosamine
Step 1 of 6: acyl-[acyl-carrier-protein]--UDP-N-acetylglucosamine O-acyltransferase (EC 2.3.1.129). Genes: lpxA (AYM40_12660, A0A160FL19)
  a (3R)-hydroxyacyl-[ACP] + UDP-N-acetyl-alpha-D-glucosamine = a UDP-3-O-[(3R)-3-hydroxyacyl]-N-acetyl-alpha-D-glucosamine + holo-[ACP] [RHEA:67812]
Step 2 of 6: UDP-3-O-acyl-N-acetylglucosamine deacetylase (EC 3.5.1.108). Genes: lpxC (AYM40_18090, A0A160FP18)
  a UDP-3-O-[(3R)-3-hydroxyacyl]-N-acetyl-alpha-D-glucosamine + H2O = a UDP-3-O-[(3R)-3-hydroxyacyl]-alpha-D-glucosamine + acetate [RHEA:67816]
Step 4 of 6: UDP-2,3-diacylglucosamine diphosphatase (EC 3.6.1.54). Genes: lpxH (AYM40_13030, A0A161I276)
  UDP-2-N,3-O-bis[(3R)-3-hydroxytetradecanoyl]-alpha-D-glucosamine + H2O = 2-N,3-O-bis[(3R)-3-hydroxytetradecanoyl]-alpha-D-glucosaminyl 1-phosphate + UMP + 2 H(+) [RHEA:25213]
Step 6 of 6: tetraacyldisaccharide 4'-kinase (EC 2.7.1.130). Genes: lpxK (AYM40_16610, A0A160FQ52)
  a lipid A disaccharide + ATP = a lipid IVA + ADP + H(+) [RHEA:67840]

Pathway: lipid IV(A) biosynthesis (glycolipid biosynthesis) in Paraburkholderia phytofirmans OLGA172.
